One subsystem of EMBL GEMs Paenibacillus taiwanensis DSM 18679, a genome-scale metabolic model of Paenibacillus taiwanensis DSM 18679: 20 reactions and 22 genes.
The model file names no subsystems; reactions are grouped by the subsystem or pathway that their identifiers have in BiGG, VMH, KEGG or MetaCyc, so a group may be only a fragment of its pathway.

1. Adenylosuccinate synthase, EC 6.3.4.4
   L-Aspartate + GTP + IMP => N6-(1,2-Dicarboxyethyl)-AMP + GDP + 2 H+ + Phosphate  (cytosol)
   Genes: WP_028543657.1 or WP_028545424.1

2. Adenylsuccinate lyase, EC 4.3.2.2
   N6-(1,2-Dicarboxyethyl)-AMP <=> AMP + Fumarate  (cytosol)
   Genes: WP_028544355.1

3. Adenylosuccinate lyase, EC 4.3.2.2
   (S)-2-[5-Amino-1-(5-phospho-D-ribosyl)imidazole-4-carboxamido]succinate <=> 5-Amino-1-(5-Phospho-D-ribosyl)imidazole-4-carboxamide + Fumarate  (cytosol)
   Genes: WP_028544355.1

4. Phosphoribosylaminoimidazolecarboxamide formyltransferase, EC 2.1.2.3
   10-Formyltetrahydrofolate + 5-Amino-1-(5-Phospho-D-ribosyl)imidazole-4-carboxamide <=> 5-Formamido-1-(5-phospho-D-ribosyl)imidazole-4-carboxamide + 5,6,7,8-Tetrahydrofolate  (cytosol)
   Genes: WP_028544367.1

5. Phosphoribosylglycinamide formyltransferase, EC 2.1.2.2
   10-Formyltetrahydrofolate + N1-(5-Phospho-D-ribosyl)glycinamide <=> N2-Formyl-N1-(5-phospho-D-ribosyl)glycinamide + H+ + 5,6,7,8-Tetrahydrofolate  (cytosol)
   Genes: WP_084159103.1

6. Aspartate carbamoyltransferase, EC 2.1.3.2
   L-Aspartate + Carbamoyl phosphate => N-Carbamoyl-L-aspartate + H+ + Phosphate  (cytosol)
   Genes: WP_028544997.1

7. Dihydroorotase, EC 3.5.2.3
   (S)-Dihydroorotate + H2O <=> N-Carbamoyl-L-aspartate + H+  (cytosol)
   Genes: WP_028544998.1

8. CTP synthase (glutamine), EC 6.3.4.2
   ATP + L-Glutamine + H2O + UTP => ADP + CTP + L-Glutamate + 2 H+ + Phosphate  (cytosol)
   Genes: WP_028543367.1

9. Dihydoorotic acid dehydrogenase (quinone8)
   (S)-Dihydroorotate + Ubiquinone-8 => Orotate + Ubiquinol-8  (cytosol)
   Genes: WP_028546355.1

10. Orotate phosphoribosyltransferase, EC 2.4.2.10
   Orotidine 5'-phosphate + Diphosphate <=> Orotate + 5-Phospho-alpha-D-ribose 1-diphosphate  (cytosol)
   Genes: WP_028545002.1

11. Glutamine phosphoribosyldiphosphate amidotransferase, EC 2.4.2.14
   L-Glutamine + H2O + 5-Phospho-alpha-D-ribose 1-diphosphate => L-Glutamate + Diphosphate + 5-Phospho-beta-D-ribosylamine  (cytosol)
   Genes: WP_036696596.1

12. Phosphoribosylglycinamide synthase, EC 6.3.4.13
   ATP + Glycine + 5-Phospho-beta-D-ribosylamine <=> ADP + N1-(5-Phospho-D-ribosyl)glycinamide + H+ + Phosphate  (cytosol)
   Genes: WP_028544368.1

13. GAR transformylase-T, EC 2.1.2.-
   ATP + Formate + N1-(5-Phospho-D-ribosyl)glycinamide => ADP + N2-Formyl-N1-(5-phospho-D-ribosyl)glycinamide + H+ + Phosphate  (cytosol)
   Genes: WP_028546551.1

14. Dihydroorotic acid (menaquinone-8)
   (S)-Dihydroorotate + Menaquinone 8 => Menaquinol 8 + Orotate  (cytosol)
   Genes: WP_028546355.1 or (WP_028546511.1 and WP_028546512.1)

15. Dihydoorotic acid dehydrogenase  irreversible, EC 1.3.99.11
   (S)-Dihydroorotate + O2 => Hydrogen peroxide + Orotate  (cytosol)
   Genes: WP_028546355.1

16. IMP dehydrogenase, EC 1.1.1.205
   H2O + IMP + NAD+ => H+ + NADH + Xanthosine 5'-phosphate  (cytosol)
   Genes: WP_028543411.1 or WP_028545046.1 or WP_051287408.1

17. GMP synthase, EC 6.3.5.2
   ATP + L-Glutamine + H2O + Xanthosine 5'-phosphate => AMP + L-Glutamate + GMP + 2 H+ + Diphosphate  (cytosol)
   Genes: WP_028544584.1

18. Guanylate kinase  GMPdATP, EC 2.7.4.8
   DATP + GMP <=> DADP + GDP  (cytosol)
   Genes: WP_028545059.1

19. Orotidine-5'-phosphate decarboxylase, EC 4.1.1.23
   H+ + Orotidine 5'-phosphate => CO2 + UMP  (cytosol)
   Genes: WP_028545001.1

20. Phosphoribosylaminoimidazolesuccinocarboxamide synthase, EC 6.3.2.6
   5-amino-1-(5-phospho-D-ribosyl)imidazole-4-carboxylate + L-Aspartate + ATP => (S)-2-[5-Amino-1-(5-phospho-D-ribosyl)imidazole-4-carboxamido]succinate + ADP + H+ + Phosphate  (cytosol)
   Genes: WP_028544356.1

Subsystem: Purine and Pyrimidine Biosynthesis